# Starch and sucrose metabolism - Vitreoscilla massiliensis
KEGG pathway vms00500
Organism: Vitreoscilla massiliensis (Prokaryotes > Bacteria > Betaproteobacteria > Vitreoscilla)
Projected from a reference pathway through KEGG orthologs, so not all of it need apply to this organism.
Only part of this genome's gene assignments is listed here.
Class: Metabolism > Carbohydrate metabolism

Reactions:
D-Glucose 1-phosphate => UDP-glucose. UTP + D-Glucose 1-phosphate <=> Diphosphate + UDP-glucose (R00289, EC 2.7.7.9). Catalysed by UTP--glucose-1-phosphate uridylyltransferase: galU (LVJ82_10035).
D-Glucose 1-phosphate <=> D-Glucose 6-phosphate (R08639, EC 5.4.2.2). Catalysed by phosphomannomutase / phosphoglucomutase: LVJ82_14295.
D-Glucose => D-Glucose 6-phosphate. ATP + D-Glucose <=> ADP + D-Glucose 6-phosphate (R00299, EC 2.7.1.2). Catalysed by glucokinase: LVJ82_18385.
D-Glucose 6-phosphate <=> D-Fructose 6-phosphate (R00771, EC 5.3.1.9). Catalysed by glucose-6-phosphate isomerase: pgi (LVJ82_12740).
